Organism: Thalassotalea mangrovi. Proteins placed by automatic annotation (unreviewed entries).

Sub-pathway: iminoaspartate from L-aspartate (oxidase route)
Step 1 of 1: L-aspartate oxidase (EC 1.4.3.16). Genes: nadB (E8M12_06040, A0A4U1B8B4)
  L-aspartate + O2 = iminosuccinate + H2O2 [RHEA:25876]

Sub-pathway: quinolinate from iminoaspartate
Step 1 of 1: quinolinate synthase (EC 2.5.1.72). Genes: nadA (E8M12_07040, A0A4U1B6Y1)
  iminosuccinate + dihydroxyacetone phosphate = quinolinate + phosphate + 2 H2O + H(+) [RHEA:25888]

Sub-pathway: nicotinate D-ribonucleotide from quinolinate
Step 1 of 1: nicotinate-nucleotide diphosphorylase (carboxylating) (EC 2.4.2.19). Genes: nadC (E8M12_02075, A0A4U1BAI0)
  nicotinate beta-D-ribonucleotide + CO2 + diphosphate = quinolinate + 5-phospho-alpha-D-ribose 1-diphosphate + 2 H(+) [RHEA:12733]

Sub-pathway: deamido-NAD(+) from nicotinate D-ribonucleotide
Step 1 of 1: nicotinate-nucleotide adenylyltransferase (EC 2.7.7.18). Genes: nadD (E8M12_14950, A0A4V5NTX4)
  nicotinate beta-D-ribonucleotide + ATP + H(+) = deamido-NAD(+) + diphosphate [RHEA:22860]

Sub-pathway: NAD(+) from deamido-NAD(+) (ammonia route)
Step 1 of 1: NAD(+) synthase (EC 6.3.1.5). Genes: nadE (E8M12_12680, A0A4U1B3A8)
  deamido-NAD(+) + NH4(+) + ATP = AMP + diphosphate + NAD(+) + H(+) [RHEA:21188]

Pathway: NAD(+) biosynthesis (cofactor biosynthesis) in Thalassotalea mangrovi.
